Enzyme: Lgmn
Organism: Mus musculus (translated from human by orthology)
Modification: cleavage
Protein name: Legumain

Substrates and sites (the sources may list a subunit or partner of the modifying enzyme):
Lgmn: Asp23 [HPRD; PMID 12860980]; Asp27 [HPRD; PMID 12860980]; Asn325 [HPRD; PMID 11085925, 12860980]